Monoterpene biosynthesis

Organism: Panicum hallii ("FIL2")
Source: Plant Reactome R-PHA-1119274; GO: monoterpene biosynthetic process (GO:0043693)

Inferred computationally, by protein orthology, from the curated rice pathway; names of forms and residue numbers follow that pathway's proteins.

Parent pathway: Secondary metabolism

Steps:

(1) (-)-(4S)-limonene synthase (plastid)
GPP => (-)-limonene + PPi
Location: plastid stroma
Catalyst: (4S)-limonene synthase, (4S)-limonene synthase activity (EC 4.2.3.16)
Where:
  GPP = geranyl diphosphate
  (-)-limonene = (4S)-limonene
  (4S)-limonene synthase = any of GQ55_5G447400, GQ55_5G228800

Participating genes (2): GQ55_5G228800, GQ55_5G447400